Organism: Thalassolituus maritimus. Proteins placed by automatic annotation (unreviewed entries).

Member: enoyl-[acyl-carrier-protein] reductase (NADH) (EC 1.3.1.9). Genes: SAMN05421686_11297 (A0A1N7Q0V0)
  a 2,3-saturated acyl-[ACP] + NAD(+) = a (2E)-enoyl-[ACP] + NADH + H(+) [RHEA:10240]
Member: 3-oxoacyl-[acyl-carrier-protein] reductase (EC 1.1.1.100). Genes: SAMN05421686_103360 (A0A1N7L970)
  a (3R)-hydroxyacyl-[ACP] + NADP(+) = a 3-oxoacyl-[ACP] + NADPH + H(+) [RHEA:17397]
Member: beta-ketoacyl-[acyl-carrier-protein] synthase I (EC 2.3.1.41). Genes: SAMN05421686_103231 (A0A1N7L1R6)
  a fatty acyl-[ACP] + malonyl-[ACP] + H(+) = a 3-oxoacyl-[ACP] + holo-[ACP] + CO2 [RHEA:22836]
  (3Z)-decenoyl-[ACP] + malonyl-[ACP] + H(+) = 3-oxo-(5Z)-dodecenoyl-[ACP] + holo-[ACP] + CO2 [RHEA:54940]
Member: beta-ketoacyl-[acyl-carrier-protein] synthase I (EC 2.3.1.41); beta-ketoacyl-[acyl-carrier-protein] synthase II (EC 2.3.1.179). Genes: SAMN05421686_103362 (A0A1N7L9A4)
  a fatty acyl-[ACP] + malonyl-[ACP] + H(+) = a 3-oxoacyl-[ACP] + holo-[ACP] + CO2 [RHEA:22836]
  (9Z)-hexadecenoyl-[ACP] + malonyl-[ACP] + H(+) = 3-oxo-(11Z)-octadecenoyl-[ACP] + holo-[ACP] + CO2 [RHEA:55040]
Other members. Genes: acpP (SAMN05421686_103361, A0A1N7L987)

Pathway: fatty acid biosynthesis (lipid metabolism) in Thalassolituus maritimus.
